Organism: Tumebacillus permanentifrigoris. Proteins placed by automatic annotation (unreviewed entries).

Member: anhydro-N-acetylmuramic acid kinase (EC 2.7.1.170). Genes: anmK (C7459_103168, A0A316DD50)
  1,6-anhydro-N-acetyl-beta-muramate + ATP + H2O = N-acetyl-D-muramate 6-phosphate + ADP + H(+) [RHEA:24952]

Pathway: peptidoglycan recycling (cell wall biogenesis) in Tumebacillus permanentifrigoris.
